One subsystem of Schizosaccharomyces_pombe (Yeast-Species-GEMs, models), a genome-scale metabolic model of Schizosaccharomyces pombe: 26 reactions and 9 genes.

- acetyl-CoA + ATP + bicarbonate -> ADP + H+ + malonyl-CoA + phosphate in the mitochondrion. acetyl-Coa carboxylase (EC 6.3.4.14, 6.4.1.2), encoded by ACAC_SCHPO.
- acetyl-CoA + ATP + bicarbonate -> ADP + H+ + malonyl-CoA + phosphate in the cytoplasm. acetyl-CoA carboxylase, reaction (EC 6.3.4.14), encoded by BPL1_SCHPO and ACAC_SCHPO.
- acetyl-CoA + 21 H+ + 7 malonyl-CoA + 14 NADPH -> 7 carbon dioxide + 7 coenzyme A + 7 H2O + 14 NADP(+) + palmitoyl-CoA in the cytoplasm. fatty-acyl-CoA synthase (n-C16:0CoA) (EC 2.3.1.86), encoded by FAS1_SCHPO and FAS2_SCHPO.
- acetyl-CoA + 24 H+ + 8 malonyl-CoA + 16 NADPH -> 8 carbon dioxide + 8 coenzyme A + 8 H2O + 16 NADP(+) + stearoyl-CoA in the cytoplasm. fatty-acyl-CoA synthase (n-C18:0CoA) (EC 2.3.1.86), encoded by FAS1_SCHPO and FAS2_SCHPO.
- acetyl-ACP + carboxyacetyl-ACP + H+ -> carbon dioxide + ACP1 + acetoacetyl-ACP in the mitochondrion. B-ketoacyl-ACP synthase (acetoacetyl-ACP) (EC 2.3.1.41), encoded by OXSM_SCHPO and ACPM_SCHPO.
- H+ + NADPH + acetoacetyl-ACP -> NADP(+) + 3-hydroxybutanoyl-ACP in the mitochondrion. 3-oxoacyl-ACP reductase (3-hydroxybutanoyl-ACP) (EC 1.1.1.100), encoded by FABG_SCHPO.
- carboxyacetyl-ACP + H+ + butanoyl-ACP -> carbon dioxide + ACP1 + 3-oxo-hexanoyl-ACP in the mitochondrion. B-ketoacyl-ACP synthase (3-oxo-hexanoyl-ACP) (EC 2.3.1.41), encoded by OXSM_SCHPO and ACPM_SCHPO.
- H+ + NADPH + 3-oxo-hexanoyl-ACP -> NADP(+) + 3-hydroxyhexanoyl-ACP in the mitochondrion. 3-oxoacyl-ACP reductase (3-hydroxyhexanoyl-ACP) (EC 1.1.1.100), encoded by FABG_SCHPO.
- carboxyacetyl-ACP + H+ + hexanoyl-ACP -> carbon dioxide + ACP1 + 3-oxo-octanoyl-ACP in the mitochondrion. B-ketoacyl-ACP synthase (3-oxo-octanoyl-ACP) (EC 2.3.1.41), encoded by OXSM_SCHPO and ACPM_SCHPO.
- H+ + NADPH + 3-oxo-octanoyl-ACP -> NADP(+) + 3-hydroxyoctanoyl-ACP in the mitochondrion. 3-oxoacyl-ACP reductase (3-hydroxyoctanoyl-ACP) (EC 1.1.1.100), encoded by FABG_SCHPO.
- coenzyme A + ATP + laurate <-> lauroyl-CoA + AMP + diphosphate in the endoplasmic reticulum membrane. fatty-acid--CoA ligase (dodecanoate), ER membrane (EC 6.2.1.3), encoded by LCF1_SCHPO or LCF2_SCHPO.
- coenzyme A + ATP + myristate <-> myristoyl-CoA + AMP + diphosphate in the endoplasmic reticulum membrane. fatty-acid--CoA ligase (tetradecanoate), ER membrane (EC 6.2.1.3), encoded by LCF1_SCHPO or LCF2_SCHPO.
- coenzyme A + ATP + palmitate <-> palmitoyl-CoA + AMP + diphosphate in the endoplasmic reticulum membrane. fatty-acid--CoA ligase (hexadecanoate), ER membrane (EC 6.2.1.3), encoded by LCF1_SCHPO or LCF2_SCHPO.
- coenzyme A + ATP + palmitoleate <-> palmitoleoyl-CoA(4-) + AMP + diphosphate in the endoplasmic reticulum membrane. fatty-acid--CoA ligase (hexadecenoate), ER membrane (EC 6.2.1.3), encoded by LCF1_SCHPO or LCF2_SCHPO.
- coenzyme A + ATP + stearate <-> stearoyl-CoA + AMP + diphosphate in the endoplasmic reticulum membrane. fatty-acid--CoA ligase (octadecanoate), ER membrane (EC 6.2.1.3), encoded by LCF1_SCHPO or LCF2_SCHPO.
- coenzyme A + ATP + oleate <-> oleoyl-CoA + AMP + diphosphate in the endoplasmic reticulum membrane. fatty-acid--CoA ligase (octadecenoate), ER membrane (EC 6.2.1.3), encoded by LCF1_SCHPO or LCF2_SCHPO.
- coenzyme A + ATP + laurate <-> diphosphate + AMP + lauroyl-CoA in the lipid particle. fatty-acid--CoA ligase (dodecanoate), lipid particle (EC 6.2.1.3), encoded by LCF1_SCHPO or LCF2_SCHPO.
- coenzyme A + ATP + myristate <-> diphosphate + AMP + myristoyl-CoA in the lipid particle. fatty-acid--CoA ligase (tetradecanoate), lipid particle (EC 6.2.1.3), encoded by LCF1_SCHPO or LCF2_SCHPO.
- coenzyme A + ATP + palmitate <-> diphosphate + AMP + palmitoyl-CoA in the lipid particle. fatty-acid--CoA ligase (hexadecanoate), lipid particle (EC 6.2.1.3), encoded by LCF1_SCHPO or LCF2_SCHPO.
- coenzyme A + ATP + palmitoleate <-> diphosphate + AMP + palmitoleoyl-CoA(4-) in the lipid particle. fatty-acid--CoA ligase (hexadecenoate), lipid particle (EC 6.2.1.3), encoded by LCF1_SCHPO or LCF2_SCHPO.
- coenzyme A + ATP + stearate <-> diphosphate + AMP + stearoyl-CoA in the lipid particle. fatty-acid--CoA ligase (octadecanoate), lipid particle (EC 6.2.1.3), encoded by LCF1_SCHPO or LCF2_SCHPO.
- coenzyme A + ATP + oleate <-> diphosphate + AMP + oleoyl-CoA in the lipid particle. fatty-acid--CoA ligase (octadecenoate), lipid particle (EC 6.2.1.3), encoded by LCF1_SCHPO or LCF2_SCHPO.
- ATP + coenzyme A + arachidate <-> AMP + diphosphate + icosanoyl-CoA in the cell envelope. fatty-acid--CoA ligase (arachidate), cell envelope (EC 6.2.1.3), encoded by LCF1_SCHPO or LCF2_SCHPO.
- ATP + coenzyme A + behenate <-> AMP + diphosphate + docosanoyl-CoA in the cell envelope. fatty-acid--CoA ligase (behenate), cell envelope (EC 6.2.1.3), encoded by LCF1_SCHPO or LCF2_SCHPO.
- ATP + coenzyme A + lignoceric acid <-> AMP + diphosphate + tetracosanoyl-CoA in the cell envelope. fatty-acid--CoA ligase (lignoceric acid), cell envelope (EC 6.2.1.3), encoded by LCF1_SCHPO or LCF2_SCHPO.
- ATP + coenzyme A + cerotic acid <-> AMP + diphosphate + hexacosanoyl-CoA in the cell envelope. fatty-acid--CoA ligase (cerotic acid), cell envelope (EC 6.2.1.3), encoded by LCF1_SCHPO or LCF2_SCHPO.

Genes: ACAC_SCHPO, BPL1_SCHPO, FAS1_SCHPO, FAS2_SCHPO, OXSM_SCHPO, ACPM_SCHPO, FABG_SCHPO, LCF1_SCHPO, LCF2_SCHPO

Subsystem: Fatty acid biosynthesis